GMP biosynthesis via salvage pathway in Aidingimonas halophila

Class: Purine metabolism. Proteins placed by automatic annotation (unreviewed entries).

Sub-pathway: GMP from guanine
Step 1 of 1: hypoxanthine phosphoribosyltransferase (EC 2.4.2.8); xanthine phosphoribosyltransferase (EC 2.4.2.22). Genes: gpt (SAMN05443545_10594, A0A1H3B1F4)
  GMP + diphosphate = guanine + 5-phospho-alpha-D-ribose 1-diphosphate [RHEA:25424]
  IMP + diphosphate = hypoxanthine + 5-phospho-alpha-D-ribose 1-diphosphate [RHEA:17973]
  XMP + diphosphate = xanthine + 5-phospho-alpha-D-ribose 1-diphosphate [RHEA:10800]
